Complex: Predicted complex PEA15-RASA2
Organism: Homo sapiens
Complex Portal accession: CPX-17075

Components:
PEA15 (Astrocytic phosphoprotein PEA-15, UniProt Q15121)
RASA2 (Ras GTPase-activating protein 2, UniProt Q15283)

hu.MAP: huMAP3_04103.1
Evidence: machine learning method evidence used in automatic assertion (ECO:0008004)